KBase model GCF_000196235.1: Ubiquinone and other terpenoid-quinone biosynthesis
Organism: Arthrobacter sp. FB24
16 reactions and 18 genes.
The model file names no subsystems; reactions are grouped by the subsystem or pathway that their identifiers have in BiGG, VMH, KEGG or MetaCyc, so a group may be only a fragment of its pathway.

1. L-Tyrosine:2-oxoglutarate aminotransferase (rxn00527_c0), EC 2.6.1.1, 2.6.1.5, 2.6.1.57
   2-Oxoglutarate + L-Tyrosine <-> L-Glutamate + p-hydroxyphenylpyruvate  (cytosol)
   Genes: (ARTH_RS12455 and ARTH_RS03170 and ARTH_RS19225 and ARTH_RS07225 and ARTH_RS15225 and ARTH_RS14410 and ARTH_RS19185 and ARTH_RS12710 and ARTH_RS16035) or ARTH_RS16035 or (ARTH_RS20445 and ARTH_RS07460 and ARTH_RS04955)
   KEGG R00734

2. 4-Hydroxyphenylpyruvate:oxygen oxidoreductase (hydroxylating,decarboxylating) (rxn01827_c0), EC 1.13.11.27
   O2 + p-hydroxyphenylpyruvate <-> CO2 + Homogentisate  (cytosol)
   Genes: ARTH_RS20705
   KEGG R02521

3. Chorismate hydroxymutase (rxn01258_c0), EC 5.4.4.2, 5.4.99.6
   Chorismate <-> Isochorismate  (cytosol)
   Genes: ARTH_RS15920 or ARTH_RS15920
   KEGG R01717

4. 2-succinyl-5-enolpyruvyl-6-hydroxy-3-cyclohexene-1-carboxylate synthase (rxn11702_c0), EC 2.2.1.9
   2-Oxoglutarate + H+ + Isochorismate -> CO2 + 2-Succinyl-5-enolpyruvyl-6-hydroxy-3-cyclohexene-1-carboxylate  (cytosol)
   Genes: ARTH_RS15945
   KEGG R08165

5. 2-succinyl-6-hydroxy-2,4-cyclohexadiene-1-carboxylate synthase (rxn11703_c0), EC 4.2.99.20
   2-Succinyl-5-enolpyruvyl-6-hydroxy-3-cyclohexene-1-carboxylate -> Pyruvate + SHCHC  (cytosol)
   KEGG R08166

6. (1R,6R)-6-hydroxy-2-succinylcyclohexa-2,4-diene-1-carboxylate hydrolyase (2-succinylbenzoate-forming) (rxn02832_c0), EC 4.2.1.113
   SHCHC -> H2O + Succinylbenzoate  (cytosol)
   Genes: ARTH_RS16015
   KEGG R04031

7. O-Succinylbenzoate:CoA ligase (AMP-forming) (rxn02831_c0), EC 6.2.1.26
   ATP + CoA + Succinylbenzoate -> PPi + AMP + H+ + Succinylbenzoyl-CoA  (cytosol)
   Genes: ARTH_RS16650
   KEGG R04030

8. O-Succinylbenzoyl-CoA 1,4-dihydroxy-2-naphthoate-lyase (rxn02898_c0), EC 4.1.3.36
   Succinylbenzoyl-CoA -> CoA + 1-4-Dihydroxy-2-naphthoate  (cytosol)
   Genes: ARTH_RS16645
   KEGG R04150

9. 4-(2-carboxyphenyl)-4-oxobutanoyl-CoA dehydratase (cyclizing) (rxn05024_c0), EC 4.1.3.36
   H+ + Succinylbenzoyl-CoA -> H2O + 1,4-Dihydroxy-2-naphthoyl-CoA  (cytosol)
   Genes: ARTH_RS16645
   KEGG R07263

10. chorismate pyruvate-lyase (4-hydroxybenzoate-forming) (rxn00966_c0), EC 4.1.3.40
   Chorismate -> Pyruvate + 4-Hydroxybenzoate  (cytosol)
   KEGG R01302

11. all-trans-octaprenyl-diphosphate:4-hydroxybenzoate 3-octaprenyltransferase (rxn03893_c0), EC 2.5.1.-, 2.5.1.39
   4-Hydroxybenzoate + Farnesylfarnesylgeraniol -> PPi + H+ + 3-Octaprenyl-4-hydroxybenzoate  (cytosol)
   KEGG R05615

12. 3-octaprenyl-4-hydroxybenzoate carboxy-lyase (rxn03393_c0), EC 4.1.1.-
   H+ + 3-Octaprenyl-4-hydroxybenzoate -> CO2 + 2-Octaprenylphenol  (cytosol)
   KEGG R04986

13. rxn03397_c0, EC 2.1.1.201
   S-Adenosyl-L-methionine + 2-Octaprenyl-6-methoxy-1,4-benzoquinone -> S-Adenosyl-homocysteine + H+ + 2-Octaprenyl-3-methyl-6-methoxy-1,4-benzoquinone  (cytosol)
   KEGG R04990

14. 2-Octaprenyl-3-methyl-6-methoxy-1,4-benzoquinone ,NADPH2:oxygen oxidoreductase (rxn04139_c0), EC 1.14.13.-
   NADPH + O2 + H+ + 2-Octaprenyl-3-methyl-6-methoxy-1,4-benzoquinone -> H2O + NADP + 2-Octaprenyl-3-methyl-5-hydroxy-6-methoxy-1,4-benzoquinone  (cytosol)
   KEGG R06146

15. 3-demethylubiquinone-9 3-o-methyltransferase (rxn11946_c0), EC 2.1.1.64
   S-Adenosyl-L-methionine + 2-Octaprenyl-3-methyl-5-hydroxy-6-methoxy-1,4-benzoquinone -> S-Adenosyl-homocysteine + H+ + Ubiquinone-8  (cytosol)
   KEGG R05614

16. S-adenosyl-L-methionine:3-(all-trans-octaprenyl)benzene-1,2-diol 2-O-methyltransferase (rxn03395_c0), EC 2.1.1.222
   S-Adenosyl-L-methionine + 2-Octaprenyl-6-hydroxyphenol -> S-Adenosyl-homocysteine + H+ + 2-Octaprenyl-6-methoxyphenol  (cytosol)
   KEGG R04988

Genes: ARTH_RS16645, ARTH_RS12455, ARTH_RS03170, ARTH_RS19225, ARTH_RS07225, ARTH_RS15225, ARTH_RS14410, ARTH_RS19185, ARTH_RS12710, ARTH_RS16035, ARTH_RS20445, ARTH_RS07460, ARTH_RS04955, ARTH_RS20705, ARTH_RS15945, ARTH_RS16650, ARTH_RS15920, ARTH_RS16015